EMBL GEMs Lactobacillus sucicola DSM 21376 JCM 15457: ATP-driven transport
Organism: Lactobacillus sucicola DSM 21376 JCM 15457
3 reactions and 4 genes.
The model file names no subsystems; reactions are grouped by the subsystem or pathway that their identifiers have in BiGG, VMH, KEGG or MetaCyc, so a group may be only a fragment of its pathway.

- ATP [cytosol] + H2O [cytosol] + L-Arginine [extracellular space] → ADP [cytosol] + L-Arginine [cytosol] + H+ [cytosol] + Phosphate [cytosol]. L-arginine transport via ABC system (EC 3.6.3.21), encoded by WP_034986552.1 and WP_034988115.1 and WP_034988120.1.
- ATP [cytosol] + H2O [cytosol] + L-Lysine [extracellular space] → ADP [cytosol] + H+ [cytosol] + L-Lysine [cytosol] + Phosphate [cytosol]. L-lysine transport via ABC system (EC 3.6.3.21), encoded by WP_034989274.1.
- ATP [cytosol] + H2O [cytosol] + Raffinose [extracellular space] → ADP [cytosol] + H+ [cytosol] + Phosphate [cytosol] + Raffinose [cytosol]. Raffinose transport via ABC system (import), no gene assigned.